Chromatin organisation > histone chaperone activities > histone chaperone (NRP)
Lotus japonicus, MapMan bin assignment (MapMan store resource 543)

Identifier: 12.2.7
Parent bin: Chromatin organisation > histone chaperone activities

Genes assigned to this bin (2):
- lotjagi1g1v0218800
- lotjagi3g1v0482100_lc
